A KEGG organism pathway
Organism: Adhaeribacter radiodurans (Prokaryotes > Bacteria > Bacteroidota > Adhaeribacter)
Derived from the reference map by orthology, which does not show that the pathway is active here.

[Reaction sequence 1]
(1) Acetyl-CoA <=> Acetyl phosphate. Acetyl-CoA + Orthophosphate <=> CoA + Acetyl phosphate (R00230, EC 2.3.1.8). Catalysed by phosphate acetyltransferase: pta (HUW48_18355).
(2) Acetyl phosphate <=> Acetate. ATP + Acetate <=> ADP + Acetyl phosphate (R00315, EC 2.7.2.1). Catalysed by acetate kinase: HUW48_18350.

[Reaction sequence 2 (genes listed for only part of it)]
(1) Acetyl-CoA => Pyruvate. Reaction R01196 or R10866. No gene is listed for this step.
(2) Pyruvate => Phosphoenolpyruvate. Reaction R00199 or R00206. No gene is listed for this step.
(3) Phosphoenolpyruvate => Oxaloacetate. Orthophosphate + Oxaloacetate <=> H2O + Phosphoenolpyruvate + CO2 (R00345, EC 4.1.1.31). Catalysed by phosphoenolpyruvate carboxylase: HUW48_10515.
(4) Oxaloacetate => (S)-Malate. (S)-Malate + NAD+ <=> Oxaloacetate + NADH + H+ (R00342, EC 1.1.1.37). Catalysed by malate dehydrogenase: mdh (HUW48_04805).
(5) (S)-Malate <=> Fumarate. (S)-Malate <=> Fumarate + H2O (R01082, EC 4.2.1.2). Catalysed by fumarate hydratase, class II: fumC (HUW48_24295).
(6) Fumarate <=> Succinate. Quinone + Succinate <=> Hydroquinone + Fumarate (R02164, EC 1.3.5.1). Catalysed by succinate dehydrogenase flavoprotein subunit: HUW48_06160; succinate dehydrogenase iron-sulfur subunit: HUW48_06155; succinate dehydrogenase cytochrome b subunit: HUW48_06165.
(7) Succinate => Succinyl-CoA. ATP + Succinate + CoA <=> ADP + Orthophosphate + Succinyl-CoA (R00405, EC 6.2.1.5). Catalysed by succinyl-CoA synthetase alpha subunit: sucD (HUW48_21630); succinyl-CoA synthetase beta subunit: sucC (HUW48_15725).
(8) Succinyl-CoA => 2-Oxoglutarate. Reaction R01197. No gene is listed for this step.
(9) 2-Oxoglutarate => Isocitrate. Isocitrate + NADP+ <=> 2-Oxoglutarate + CO2 + NADPH + H+ (R00267, EC 1.1.1.42). Catalysed by isocitrate dehydrogenase: HUW48_01840.
(10) Isocitrate => cis-Aconitate. Isocitrate <=> cis-Aconitate + H2O (R01900, EC 4.2.1.3). Catalysed by aconitate hydratase A / 2-methylisocitrate dehydratase: HUW48_18800.
(11) cis-Aconitate => Citrate. Citrate <=> cis-Aconitate + H2O (R01325, EC 4.2.1.3). Catalysed by aconitate hydratase A / 2-methylisocitrate dehydratase: HUW48_18800.
(12) Citrate => (3S)-Citryl-CoA. Reaction R01322. No gene is listed for this step.
(13) (3S)-Citryl-CoA => Oxaloacetate + Acetyl-CoA. Reaction R00354. No gene is listed for this step.

[Further reactions]
* Acetyl-CoA => Malonyl-CoA. ATP + Acetyl-CoA + HCO3- <=> ADP + Orthophosphate + Malonyl-CoA (R00742, EC 6.4.1.2). Catalysed by acetyl-CoA carboxylase, biotin carboxylase subunit: accC (HUW48_07470), accC (HUW48_10365); acetyl-CoA carboxylase carboxyl transferase subunit alpha: HUW48_12520; acetyl-CoA carboxylase carboxyl transferase subunit beta: HUW48_17925; acetyl-CoA carboxylase biotin carboxyl carrier protein: accB (HUW48_07475).
* (S)-Methylmalonyl-CoA => (R)-Methylmalonyl-CoA. (R)-Methylmalonyl-CoA <=> (S)-Methylmalonyl-CoA (R02765, EC 5.1.99.1). Catalysed by methylmalonyl-CoA/ethylmalonyl-CoA epimerase: mce (HUW48_07590).
* (R)-Methylmalonyl-CoA <=> Succinyl-CoA (R00833, EC 5.4.99.2). Catalysed by methylmalonyl-CoA mutase: HUW48_12905, scpA (HUW48_12910).
* Acetoacetyl-CoA => Acetyl-CoA. 2 Acetyl-CoA <=> CoA + Acetoacetyl-CoA (R00238, EC 2.3.1.9). Catalysed by acetyl-CoA C-acetyltransferase: HUW48_08625.
* 10-Formyltetrahydrofolate => 5,10-Methenyltetrahydrofolate. 5,10-Methenyltetrahydrofolate + H2O <=> 10-Formyltetrahydrofolate + H+ (R01655, EC 3.5.4.9). Catalysed by methylenetetrahydrofolate dehydrogenase (NADP+) / methenyltetrahydrofolate cyclohydrolase: HUW48_15565.
* 5,10-Methenyltetrahydrofolate => 5,10-Methylenetetrahydrofolate. 5,10-Methylenetetrahydrofolate + NADP+ <=> 5,10-Methenyltetrahydrofolate + NADPH (R01220, EC 1.5.1.5). Catalysed by methylenetetrahydrofolate dehydrogenase (NADP+) / methenyltetrahydrofolate cyclohydrolase: HUW48_15565.
* 5,10-Methylenetetrahydrofolate => 5-Methyltetrahydrofolate. 5-Methyltetrahydrofolate + NAD+ <=> 5,10-Methylenetetrahydrofolate + NADH + H+ (R07168, EC 1.5.1.54). Catalysed by methylenetetrahydrofolate reductase (NADH): metF (HUW48_23310).
* Acetate => Acetyl-CoA. ATP + Acetate + CoA <=> AMP + Diphosphate + Acetyl-CoA (R00235, EC 6.2.1.1). Catalysed by acetyl-CoA synthetase: acs (HUW48_08575).

This pathway is Carbon fixation pathways in prokaryotes - Adhaeribacter radiodurans.
KEGG pathway add00720
Class: Metabolism > Energy metabolism

[Modules complete in this genome]
* Phosphate acetyltransferase-acetate kinase pathway, acetyl-CoA => acetate (M00579)
